Organism: Selaginella moellendorffii
Source: MapMan bin assignment (PLAZA 5.0)

Phosphate synthase (3):
SMO165G0069, SMO165G0141, SMO272G0033

Bifunctional kinase and diphosphorylase (1):
SMO244G0051

Monophosphate phosphatase (1):
SMO203G0094

MapMan bin: Coenzyme metabolism > thiamine pyrophosphate biosynthesis > hydroxymethylpyrimidine diphosphate biosynthesis
Identifier: 7.2.1
Parent bin: Coenzyme metabolism > thiamine pyrophosphate biosynthesis
Child terms with annotated genes: Coenzyme metabolism > thiamine pyrophosphate biosynthesis > hydroxymethylpyrimidine diphosphate biosynthesis > hydroxymethylpyrimidine phosphate synthase (ThiC) (3); Coenzyme metabolism > thiamine pyrophosphate biosynthesis > hydroxymethylpyrimidine diphosphate biosynthesis > bifunctional hydroxymethylpyrimidine kinase and thiamine-phosphate diphosphorylase (Th1) (1); Coenzyme metabolism > thiamine pyrophosphate biosynthesis > hydroxymethylpyrimidine diphosphate biosynthesis > thiamine monophosphate phosphatase (Th2) (1)
